Organism: Musa acuminata
Source: MapMan bin assignment (PLAZA 5.0)

Genes assigned to this bin (2):
- Ma02_g14430
- Ma05_g03030

MapMan bin: Protein homeostasis > autophagy > nucleation complexes > auxiliary ATG6-stability component TRAF1
Identifier: 19.3.2.3
Parent bin: Protein homeostasis > autophagy > nucleation complexes
